L-tyrosine biosynthesis in Mesobacillus selenatarsenatis SF-1

Class: Amino-acid biosynthesis. Proteins placed by automatic annotation (unreviewed entries).

Sub-pathway: (4-hydroxyphenyl)pyruvate from prephenate (NAD(+) route)
Step 1 of 1: prephenate dehydrogenase (EC 1.3.1.12). Genes: SAMD00020551_1986 (A0A0A8X3M1)
  prephenate + NAD(+) = 3-(4-hydroxyphenyl)pyruvate + CO2 + NADH [RHEA:13869]
